N-acetylneuraminate degradation in Enterococcus cecorum DSM 20682 = ATCC 43198

Class: Amino-sugar metabolism. Proteins placed by automatic annotation (unreviewed entries).

Sub-pathway: D-fructose 6-phosphate from N-acetylneuraminate
Step 3 of 5: N-acylglucosamine-6-phosphate 2-epimerase (EC 5.1.3.9). Genes: nanE (OMO_01698, S1QY04)
  an N-acyl-D-glucosamine 6-phosphate = an N-acyl-D-mannosamine 6-phosphate [RHEA:23932]
Step 5 of 5: glucosamine-6-phosphate deaminase (EC 3.5.99.6). Genes: nagB (OMO_01503, S1QYN0)
  alpha-D-glucosamine 6-phosphate + H2O = beta-D-fructose 6-phosphate + NH4(+) [RHEA:12172]
